Organism: Megasphaera stantonii. Proteins placed by automatic annotation (unreviewed entries).

Sub-pathway: N(2)-acetyl-L-ornithine from L-glutamate
Step 2 of 4: acetylglutamate kinase (EC 2.7.2.8). Genes: argB (DKB62_05550, A0A346B2M8)
  N-acetyl-L-glutamate + ATP = N-acetyl-L-glutamyl 5-phosphate + ADP [RHEA:14629]
Step 3 of 4: N-acetyl-gamma-glutamyl-phosphate reductase (EC 1.2.1.38). Genes: argC (DKB62_05560, A0A346AYY3)
  N-acetyl-L-glutamate 5-semialdehyde + phosphate + NADP(+) = N-acetyl-L-glutamyl 5-phosphate + NADPH + H(+) [RHEA:21588]

Sub-pathway: carbamoyl phosphate from bicarbonate
Step 1 of 1: carbamoyl-phosphate synthase (glutamine-hydrolyzing) (EC 6.3.5.5). Genes: carA (DKB62_05570, A0A346AYY5)
  hydrogencarbonate + L-glutamine + 2 ATP + H2O = carbamoyl phosphate + L-glutamate + 2 ADP + phosphate + 2 H(+) [RHEA:18633]
  L-glutamine + H2O = L-glutamate + NH4(+) [RHEA:15889]
Step 1 of 1: carbamoyl-phosphate synthase (glutamine-hydrolyzing) (EC 6.3.5.5); carbamoyl-phosphate synthase (ammonia) (EC 6.3.4.16). Genes: carB (DKB62_05565, A0A346AYY4)
  hydrogencarbonate + L-glutamine + 2 ATP + H2O = carbamoyl phosphate + L-glutamate + 2 ADP + phosphate + 2 H(+) [RHEA:18633]
  hydrogencarbonate + NH4(+) + 2 ATP = carbamoyl phosphate + 2 ADP + phosphate + 2 H(+) [RHEA:18029]

Sub-pathway: L-arginine from L-ornithine and carbamoyl phosphate
Step 2 of 3: argininosuccinate synthase (EC 6.3.4.5). Genes: argG (DKB62_04280, A0A346AYA5)
  L-citrulline + L-aspartate + ATP = 2-(N(omega)-L-arginino)succinate + AMP + diphosphate + H(+) [RHEA:10932]
Step 3 of 3: argininosuccinate lyase (EC 4.3.2.1). Genes: argH (DKB62_04275, A0A346AYA4)
  2-(N(omega)-L-arginino)succinate = fumarate + L-arginine [RHEA:24020]

Not placed at a step:
Other members. Genes: argR (DKB62_10225, A0A346B1B6)

Pathway: L-arginine biosynthesis (amino-acid biosynthesis) in Megasphaera stantonii.
